Organism: Zea mays
Source: MapMan bin assignment (MapMan store resource 537)

Genes assigned to this bin (1):
- LOC100280423 (uncharacterized LOC100280423)

MapMan bin: Plant reproduction > gametogenesis > female gametophyt > RNA helicase (MAA3)
Identifier: 28.2.3.3
Parent bin: Plant reproduction > gametogenesis > female gametophyt
